# Proteasome - Pseudarthrobacter sulfonivorans
KEGG pathway psul03050
Organism: Pseudarthrobacter sulfonivorans (Prokaryotes > Bacteria > Actinomycetota > Pseudarthrobacter)
Derived from the reference map by orthology, which does not show that the pathway is active here.
Class: Genetic Information Processing > Folding, sorting and degradation

The proteasome is a protein-destroying apparatus involved in many essential cellular functions, such as regulation of cell cycle, cell differentiation, signal transduction pathways, antigen processing for appropriate immune responses, stress signaling, inflammatory responses, and apoptosis. It is capable of degrading a variety of cellular proteins in a rapid and timely fashion and most substrate proteins are modified by ubiquitin before their degradation by the proteasome. The proteasome is a large protein complex consisting of a proteolytic core called the 20S particle and ancillary factors that regulate its activity in various ways. The most common form is the 26S proteasome containing one 20S core particle and two 19S regulatory particles that enable the proteasome to degrade ubiquitinated proteins by an ATP-dependent mechanism. Another form is the immunoproteasome containing two 11S regulatory particles, PA28 alpha and PA28 beta, which are induced by interferon gamma under the conditions of intensified immune response. Other regulatory particles include PA28 gamma and PA200. Although PA28 gamma also belongs to a family of activators of the 20S proteasome, it is localized within the nucleus and forms a homoheptamer. PA28 gamma has been implicated in the regulation of cell cycle progression and apoptosis. PA200 has been identified as a large nuclear protein that stimulates proteasomal hydrolysis of peptides.

Genes
  AU252_21620: proteasome ATPase [K13527]
  AU252_21600: proteasome subunit alpha [K03432; EC 3.4.25.1]
  AU252_21605: proteasome subunit beta [K03433; EC 3.4.25.1]
